Organism: Brassica oleracea
Source: MapMan bin assignment (PLAZA 5.0)

Genes assigned to this bin (2):
- BolSC56t61242H
- BolC2t10582H

MapMan bin: Protein biosynthesis > organelle machinery > plastidial ribosome > large ribosomal subunit proteome > component psRPL23
Identifier: 17.7.2.1.21
Parent bin: Protein biosynthesis > organelle machinery > plastidial ribosome > large ribosomal subunit proteome
